DTDP-L-rhamnose biosynthesis in Micromonospora violae

Class: Carbohydrate biosynthesis. Proteins placed by automatic annotation (unreviewed entries).

Member: dTDP-4-dehydrorhamnose 3,5-epimerase (EC 5.1.3.13). Genes: EV382_1575 (A0A4Q7UB89)
  dTDP-4-dehydro-6-deoxy-alpha-D-glucose = dTDP-4-dehydro-beta-L-rhamnose [RHEA:16969]
Other members. Genes: EV382_1572 (A0A4Q7UFU9)
